A KEGG organism pathway
Organism: Panthera pardus (leopard) (Eukaryotes > Animals > Mammals > Carnivora)
Projected from a reference pathway through KEGG orthologs, so not all of it need apply to this organism.

Interactions and regulation (reference wiring, genes placed by orthology)
* Estradiol-17beta binds ESR1/ESR2.
* Estradiol-17beta activates GPER1.
* GPER1 activates 109253465 [GNAS]/109253466 [GNAS].
* 109253465 [GNAS]/109253466 [GNAS] activates SRC and ADCY1 group (ADCY1, ADCY2, ADCY3, ADCY4, ADCY5, ADCY6, ADCY7, ADCY8, ADCY9).
* SRC activates MMP2/MMP9.
* MMP2/MMP9 activates HBEGF.
* HBEGF activates HBEGF.
* HBEGF activates EGFR.
* EGFR activates SHC1 group (SHC1, SHC2, SHC3, SHC4) and PIK3CB group (PIK3CB, PIK3CD, PIK3CA, PIK3R2, PIK3R3, PIK3R1).
* SHC1 group activates GRB2.
* GRB2 activates SOS1/SOS2.
* SOS1/SOS2 activates HRAS/KRAS/NRAS.
* HRAS/KRAS/NRAS activates RAF1.
* RAF1 activates MAP2K1/MAP2K2.
* MAP2K1/MAP2K2 activates MAPK1/MAPK3.
* MAPK1/MAPK3 activates ESR1/ESR2 and CREB1 group (CREB1, ATF2, ATF4, CREB3L1, CREB3L3, CREB3L4, CREB3L2, CREB3, CREB5, ATF6B) by phosphorylation.
* ESR1/ESR2 binds FOS/JUN/SP1.
* PIK3CB group indirectly activates AKT3/AKT2/AKT1.
* ADCY1 group activates 3',5'-Cyclic AMP.
* 3',5'-Cyclic AMP activates PRKACB/PRKACA.
* PRKACB/PRKACA inhibits RAF1.
* The complex of NCOA1/NCOA2/NCOA3 + ESR1/ESR2 induces expression of BCL2, EBAG9, KRT25 group (KRT25, KRT18, KRT10, KRT20, 109258542 [KRT1], 109258588 [KRT1]), CTSD, TFF1, PGR and GREB1.
* The complex of NCOA1/NCOA2/NCOA3 + ESR1/ESR2 induces expression of TFF1, PGR, TGFA and RARA.
* POMC activates OPRM1.
* OPRM1 activates GNAI2 group (GNAI2, GNAI1, GNAI3, GNAO1).
* GNAI2 group activates KCNJ3 group (KCNJ3, KCNJ6, KCNJ9, KCNJ5).
* 4-Aminobutanoate activates GABBR1/GABBR2.
* GABBR1/GABBR2 activates GNAI2 group.
* GRM1 activates GNAQ.
* GNAQ activates PLCB3 group (PLCB3, PLCB2, PLCB4, PLCB1).
* PLCB3 group activates Diacylglycerol and D-myo-Inositol 1,4,5-trisphosphate.
* D-myo-Inositol 1,4,5-trisphosphate activates ITPR1/ITPR2/ITPR3.
* Diacylglycerol activates PRKCD.
* PRKCD activates ADCY1 group.
* PRKACB/PRKACA inhibits KCNJ3 group.
* PRKACB/PRKACA activates CREB1 group by phosphorylation.
* Calcium cation activates CALM2 group (CALM2, CALM3, CALML4, CALML6, CALM1, 109257442 [CALM], 109262226 [CALM], 109273783 [CALM], 109273784 [CALM], 109273854 [CALM]).
* CALM2 group activates NOS3.
* NOS3 activates Nitric oxide.
* Nitric oxide activates CREB1 group.
* Estradiol-17beta activates ESR1/ESR2.
* ESR1/ESR2 activates SRC.
* SRC activates PIK3CB group and HRAS/KRAS/NRAS.
* AKT3/AKT2/AKT1 activates NOS3.

Genes
* PIK3CB (109259912): phosphatidylinositol 4,5-bisphosphate 3-kinase catalytic subunit beta isoform [K00922; EC 2.7.1.153]
* PIK3CD (109274075): phosphatidylinositol 4,5-bisphosphate 3-kinase catalytic subunit delta isoform isoform X1 [K00922; EC 2.7.1.153]
* PIK3CA (109275159): phosphatidylinositol 4,5-bisphosphate 3-kinase catalytic subunit alpha isoform [K00922; EC 2.7.1.153]
* CTSD (109259409): LOW QUALITY PROTEIN: cathepsin D [K01379; EC 3.4.23.5]
* MMP2 (109270907): 72 kDa type IV collagenase [K01398; EC 3.4.24.24]
* MMP9 (109272345): matrix metalloproteinase-9 [K01403; EC 3.4.24.35]
* BCL2 (109275625): apoptosis regulator Bcl-2 [K02161]
* CALM2 (109246761): calmodulin [K02183]
* CALM3 (109253192): calmodulin isoform X1 [K02183]
* 109257442: calmodulin-alpha-like [K02183]
* 109262226: calmodulin-like [K02183]
* CALML4 (109262791): calmodulin-like protein 4 isoform X1 [K02183]
* 109273783: calmodulin-like protein 3 [K02183]
* 109273784: calmodulin-like [K02183]
* 109273854: calmodulin-like protein 6 [K02183]
* CALML6 (109273951): calmodulin-like protein 6 isoform X1 [K02183]
* CALM1 (109274449): calmodulin [K02183]
* PIK3R2 (109247606): phosphatidylinositol 3-kinase regulatory subunit beta [K02649]
* PIK3R3 (109266953): phosphatidylinositol 3-kinase regulatory subunit gamma [K02649]
* PIK3R1 (109275060): phosphatidylinositol 3-kinase regulatory subunit alpha isoform X1 [K02649]
* HRAS (109259759): GTPase HRas [K02833]
* SOS1 (109265500): son of sevenless homolog 1 isoform X1 [K03099]
* SOS2 (109268505): son of sevenless homolog 2 isoform X1 [K03099]
* HSPA8 (109257415): heat shock cognate 71 kDa protein [K03283]
* 109257761: heat shock cognate 71 kDa protein-like [K03283]
* 109260541: heat shock 70 kDa protein 1-like [K03283]
* HSPA1A (109260550): heat shock 70 kDa protein 1A isoform X1 [K03283]
* 109261879: heat shock 70 kDa protein 1B-like [K03283]
* HSP90AB1 (109271683): heat shock protein HSP 90-beta [K04079]
* HSP90AA1 (109274576): heat shock protein HSP 90-alpha [K04079]
* OPRM1 (109245326): mu-type opioid receptor [K04215]
* GPER1 (109251106): G-protein coupled estrogen receptor 1 [K04246]
* PRKACB (109246175): cAMP-dependent protein kinase catalytic subunit beta isoform X1 [K04345; EC 2.7.11.11]
* PRKACA (109253991): cAMP-dependent protein kinase catalytic subunit alpha isoform X1 [K04345; EC 2.7.11.11]
* EGFR (109267979): epidermal growth factor receptor isoform X1 [K04361; EC 2.7.10.1]
* GRB2 (109276940): growth factor receptor-bound protein 2 [K04364]
* RAF1 (109257492): RAF proto-oncogene serine/threonine-protein kinase isoform X1 [K04366; EC 2.7.11.1]
* MAP2K1 (109262816): dual specificity mitogen-activated protein kinase kinase 1 isoform X1 [K04368; EC 2.7.12.2]
* MAP2K2 (109255967): dual specificity mitogen-activated protein kinase kinase 2 isoform X1 [K04369; EC 2.7.12.2]
* MAPK1 (109259699): mitogen-activated protein kinase 1 [K04371; EC 2.7.11.24]
* MAPK3 (109261343): mitogen-activated protein kinase 3 [K04371; EC 2.7.11.24]
* ATF4 (109265586): cyclic AMP-dependent transcription factor ATF-4 [K04374]
* FOS (109253856): proto-oncogene c-Fos [K04379]
* JUN (109266785): transcription factor AP-1 [K04448]
* ATF2 (109273371): cyclic AMP-dependent transcription factor ATF-2 isoform X1 [K04450]
* AKT3 (109251379): RAC-gamma serine/threonine-protein kinase isoform X1 [K04456; EC 2.7.11.1]
* AKT2 (109256570): RAC-beta serine/threonine-protein kinase [K04456; EC 2.7.11.1]
* AKT1 (109257810): RAC-alpha serine/threonine-protein kinase isoform X1 [K04456; EC 2.7.11.1]
* GNAO1 (109270899): guanine nucleotide-binding protein G(o) subunit alpha isoform X1 [K04534]
* GRM1 (109252510): metabotropic glutamate receptor 1 isoform X1 [K04603]
* GABBR1 (109260850): gamma-aminobutyric acid type B receptor subunit 1 [K04615]
* GABBR2 (109270091): gamma-aminobutyric acid type B receptor subunit 2 [K04615]
* GNAI2 (109247840): guanine nucleotide-binding protein G(i) subunit alpha-2 [K04630]
* GNAI1 (109268145): guanine nucleotide-binding protein G(i) subunit alpha-1 [K04630]
* GNAI3 (109272000): guanine nucleotide-binding protein G(k) subunit alpha [K04630]
* 109253465: guanine nucleotide-binding protein G(s) subunit alpha [K04632]
* 109253466: guanine nucleotide-binding protein G(s) subunit alpha [K04632]
* GNAQ (109275364): guanine nucleotide-binding protein G(q) subunit alpha isoform X1 [K04634]
* SP1 (109249199): transcription factor Sp1 [K04684]
* ITPR1 (109254652): inositol 1,4,5-trisphosphate receptor type 1 isoform X1 [K04958]
* ITPR2 (109268756): inositol 1,4,5-trisphosphate receptor type 2 isoform X1 [K04959]
* ITPR3 (109271454): inositol 1,4,5-trisphosphate receptor type 3 isoform X1 [K04960]
* KCNJ3 (109271381): potassium inwardly-rectifying channel subfamily J member 3 [K04997]
* KCNJ5 (109250370): potassium inwardly-rectifying channel subfamily J member 5 [K04999]
* KCNJ6 (109249784): potassium inwardly-rectifying channel subfamily J member 6 [K05000]
* KCNJ9 (109257205): potassium inwardly-rectifying channel subfamily J member 9 [K05002]
* POMC (109262875): pro-opiomelanocortin [K05228]
* SRC (109272472): proto-oncogene tyrosine-protein kinase Src isoform X1 [K05704; EC 2.7.10.2]
* PLCB3 (109246661): 1-phosphatidylinositol 4,5-bisphosphate phosphodiesterase beta-3 isoform X1 [K05858; EC 3.1.4.11]
* PLCB2 (109263166): 1-phosphatidylinositol 4,5-bisphosphate phosphodiesterase beta-2 isoform X1 [K05858; EC 3.1.4.11]
* PLCB4 (109274721): 1-phosphatidylinositol 4,5-bisphosphate phosphodiesterase beta-4 isoform X1 [K05858; EC 3.1.4.11]
* PLCB1 (109274722): 1-phosphatidylinositol 4,5-bisphosphate phosphodiesterase beta-1 isoform X1 [K05858; EC 3.1.4.11]
* CREB1 (109265159): cyclic AMP-responsive element-binding protein 1 isoform X1 [K05870]
* PRKCD (109247926): protein kinase C delta type [K06068; EC 2.7.11.13]
* SHC1 (109256269): SHC-transforming protein 1 isoform X1 [K06279]
* KRT25 (109247461): keratin, type I cytoskeletal 25 isoform X1 [K07604]
* KRT18 (109249180): keratin, type I cytoskeletal 18 [K07604]
* 109258542: keratin, type I cuticular Ha3-I-like [K07604]
* 109258588: keratin, type I cytoskeletal 16 [K07604]
* KRT10 (109260905): keratin, type I cytoskeletal 10 [K07604]
* KRT20 (109260908): keratin, type I cytoskeletal 20 [K07604]
* KRAS (109268745): GTPase KRas isoform X1 [K07827]
* NRAS (109272105): GTPase NRas [K07828]
* ADCY1 (109267948): adenylate cyclase type 1 [K08041; EC 4.6.1.1]
* ADCY2 (109267830): adenylate cyclase type 2 isoform X1 [K08042; EC 4.6.1.1]
* ADCY3 (109267527): adenylate cyclase type 3 isoform X1 [K08043; EC 4.6.1.1]
* ADCY4 (109254969): adenylate cyclase type 4 isoform X1 [K08044; EC 4.6.1.1]
* ADCY5 (109266493): adenylate cyclase type 5 isoform X1 [K08045; EC 4.6.1.1]
* ADCY6 (109249043): adenylate cyclase type 6 [K08046; EC 4.6.1.1]
* ADCY7 (109270953): adenylate cyclase type 7 isoform X1 [K08047; EC 4.6.1.1]
* ADCY8 (109273118): adenylate cyclase type 8 isoform X1 [K08048; EC 4.6.1.1]
* ADCY9 (109278247): adenylate cyclase type 9 [K08049; EC 4.6.1.1]
* HBEGF (109252164): proheparin-binding EGF-like growth factor [K08523]
* RARA (109247445): retinoic acid receptor alpha isoform X1 [K08527]
* ESR1 (109256413): estrogen receptor alpha [K08550]
* ESR2 (109268341): estrogen receptor beta [K08551]
* PGR (109267385): progesterone receptor [K08556]
* TGFA (109262472): protransforming growth factor alpha isoform X1 [K08774]
* CREB5 (109263891): cyclic AMP-responsive element-binding protein 5 isoform X1 [K09047]
* CREB3L1 (109245089): cyclic AMP-responsive element-binding protein 3-like protein 1 [K09048]
* CREB3L3 (109255940): cyclic AMP-responsive element-binding protein 3-like protein 3 isoform X1 [K09048]
* CREB3L4 (109256215): cyclic AMP-responsive element-binding protein 3-like protein 4 isoform X1 [K09048]
* CREB3L2 (109269067): cyclic AMP-responsive element-binding protein 3-like protein 2 isoform X1 [K09048]
* CREB3 (109270166): cyclic AMP-responsive element-binding protein 3 [K09048]
* ATF6B (109260558): cyclic AMP-dependent transcription factor ATF-6 beta isoform X1 [K09049]
* NCOA1 (109267562): nuclear receptor coactivator 1 [K09101; EC 2.3.1.48]
* HSP90B1 (109265429): endoplasmin [K09487]
* FKBP5 (109271505): peptidyl-prolyl cis-trans isomerase FKBP5 [K09571; EC 5.2.1.8]
* FKBP4 (109276221): peptidyl-prolyl cis-trans isomerase FKBP4 [K09571; EC 5.2.1.8]
* NCOA2 (109269324): nuclear receptor coactivator 2 [K11255]
* NCOA3 (109272315): nuclear receptor coactivator 3 [K11256; EC 2.3.1.48]
* NOS3 (109252365): nitric oxide synthase, endothelial isoform X1 [K13242; EC 1.14.13.39]
* SHC2 (109257730): SHC-transforming protein 2 isoform X1 [K17447]
* SHC3 (109275536): SHC-transforming protein 3 isoform X1 [K17448]
* SHC4 (109263016): SHC-transforming protein 4 [K17449]
* EBAG9 (109277920): estrogen receptor-binding fragment-associated gene 9 protein [K22455]
* TFF1 (109256966): trefoil factor 1 [K22456]
* GREB1 (109268446): growth regulating estrogen receptor binding 1 [K27477]

The pathway described above: Estrogen signaling pathway - Panthera pardus (leopard)
KEGG pathway ppad04915
Class: Organismal Systems > Endocrine system

Estrogens are steroid hormones that regulate a plethora of physiological processes in mammals, including reproduction, cardiovascular protection, bone integrity, cellular homeostasis, and behavior. Estrogen mediates its cellular actions through two signaling pathways classified as "nuclear-initiated steroid signaling" and "membrane-initiated steroid signaling". In the "nuclear" pathway, estrogen binds either ERalpha or ERbeta, which in turn translocates to the nucleus, binds DNA at ERE elements and activates the expression of ERE-dependent genes. In "membrane" pathway, Estrogen can exert its actions through a subpopulation of ER at the plasma membrane (mER) or novel G-protein coupled E2 receptors (GPER). Upon activation of these receptors various signaling pathways (i.e. Ca2+, cAMP, protein kinase cascades) are rapidly activated and ultimately influence downstream transcription factors.
